Fatty Acid Degradation in Paracoccus halophilus JCM 14014
Subsystem of EMBL GEMs Paracoccus halophilus JCM 14014, a genome-scale metabolic model of Paracoccus halophilus JCM 14014. It holds 3 reactions and 4 genes.
The model file names no subsystems; reactions are grouped by the subsystem or pathway that their identifiers have in BiGG, VMH, KEGG or MetaCyc, so a group may be only a fragment of its pathway.

- Crotonoyl-CoA + H+ + NADH → Butanoyl-CoA + NAD+ in the cytosol. Acyl-CoA dehydrogenase (butanoyl-CoA) (EC 1.3.99.2), encoded by WP_036738019.1.
- H+ + Trans-Hex-2-enoyl-CoA + NADH → Hexanoyl-CoA (n-C6:0CoA) + NAD+ in the cytosol. Acyl-CoA dehydrogenase (hexanoyl-CoA) (EC 1.3.1.44), encoded by WP_036738019.1.
- ATP + CoA + Tetradecanoate (n-C14:0) → AMP + Diphosphate + Tetradecanoyl-CoA (n-C14:0CoA) in the cytosol. Fatty acid  CoA ligase  tetradecanoate, encoded by WP_036738288.1 or WP_036741733.1 or WP_036742235.1.

Genes: WP_036738019.1, WP_036738288.1, WP_036741733.1, WP_036742235.1